N(7)-methylguanine-tRNA biosynthesis in Stieleria bergensis

Class: tRNA modification. Proteins placed by automatic annotation (unreviewed entries).

Member: tRNA (guanine(46)-N(7))-methyltransferase (EC 2.1.1.33). Genes: trmB (SV7mr_25520, A0A517SV76)
  guanosine(46) in tRNA + S-adenosyl-L-methionine = N(7)-methylguanosine(46) in tRNA + S-adenosyl-L-homocysteine [RHEA:42708]
